A KEGG organism pathway
Organism: Eleftheria terrae (Prokaryotes > Bacteria > Betaproteobacteria > Eleftheria)
Projected from a reference pathway through KEGG orthologs, so not all of it need apply to this organism.

Reaction sequence 1
1. L-Glutamate => gamma-L-Glutamyl-L-cysteine. ATP + L-Glutamate + L-Cysteine <=> ADP + Orthophosphate + gamma-L-Glutamyl-L-cysteine (R00894, EC 6.3.2.2). Catalysed by glutamate---cysteine ligase: gshA (N7L95_17015); glutamate---cysteine ligase / carboxylate-amine ligase: N7L95_11520.
2. gamma-L-Glutamyl-L-cysteine => Glutathione. ATP + gamma-L-Glutamyl-L-cysteine + Glycine <=> ADP + Orthophosphate + Glutathione (R00497, EC 6.3.2.3). Catalysed by glutathione synthase: gshB (N7L95_17030).

Further reactions
- 5-Oxoproline => L-Glutamate. ATP + 5-Oxoproline + 2 H2O <=> ADP + Orthophosphate + L-Glutamate (R00251, EC 3.5.2.9). Catalysed by 5-oxoprolinase (ATP-hydrolysing) subunit A: N7L95_27005.
- NADPH + Glutathione disulfide => NADP+ + Glutathione. 2 Glutathione + NADP+ <=> Glutathione disulfide + NADPH + H+ (R00115, EC 1.8.1.7). Catalysed by glutathione reductase (NADPH): gorA (N7L95_06540).
- Glutathione => Glutathione disulfide. Hydrogen peroxide + 2 Glutathione <=> Glutathione disulfide + 2 H2O (R00274, EC 1.11.1.9). Catalysed by glutathione peroxidase: N7L95_16455.
- Glutathione => Cys-Gly + L-Glutamate. Glutathione + H2O <=> Cys-Gly + L-Glutamate (R00494, EC 3.4.19.13). Catalysed by gamma-glutamyltranspeptidase / glutathione hydrolase: N7L95_07485, ggt (N7L95_24190).
- Cys-Gly => Glycine + L-Cysteine. Cys-Gly + H2O <=> L-Cysteine + Glycine (R00899, EC 3.4.11.1, 3.4.11.2). Catalysed by leucyl aminopeptidase: N7L95_00655; aminopeptidase N: pepN (N7L95_08085).
- Glutathione + L-Amino acid => (5-L-Glutamyl)-L-amino acid + Cys-Gly. Glutathione + L-Amino acid <=> Cys-Gly + (5-L-Glutamyl)-L-amino acid (R01262, EC 2.3.2.2). Catalysed by gamma-glutamyltranspeptidase / glutathione hydrolase: N7L95_07485, ggt.
- RX + Glutathione => R-S-Glutathione. RX + Glutathione <=> Halide + R-S-Glutathione (R03522, EC 2.5.1.18). Catalysed by glutathione S-transferase: N7L95_01700, N7L95_08530, N7L95_12550, N7L95_15460, N7L95_15720, N7L95_15745, gstA (N7L95_21095).
- R-S-Glutathione => R-S-Cysteinylglycine + L-Glutamate. R-S-Glutathione + H2O <=> R-S-Cysteinylglycine + L-Glutamate (R03916, EC 2.3.2.2). Catalysed by gamma-glutamyltranspeptidase / glutathione hydrolase: N7L95_07485, ggt.
- R-S-Cysteinylglycine => S-Substituted L-cysteine + Glycine. R-S-Cysteinylglycine + H2O <=> S-Substituted L-cysteine + Glycine (R04951, EC 3.4.11.1, 3.4.11.2). Catalysed by leucyl aminopeptidase: N7L95_00655; aminopeptidase N: pepN.
- Glutathione <=> Cys-Gly + 5-Oxoproline (R11861, EC 4.3.2.7). Catalysed by glutathione-specific gamma-glutamylcyclotransferase: N7L95_21990.
- Glutathione => Glutathione disulfide. 2 Glutathione + ROOH <=> Glutathione disulfide + H2O + ROH (R12578, EC 1.11.1.27). Catalysed by glutaredoxin/glutathione-dependent peroxiredoxin: N7L95_17570.
- NADP+ => NADPH. Isocitrate + NADP+ <=> 2-Oxoglutarate + CO2 + NADPH + H+ (R00267, EC 1.1.1.42). Catalysed by isocitrate dehydrogenase: icd (N7L95_24330).
- NADP+ => NADPH. beta-D-Glucose 6-phosphate + NADP+ <=> D-Glucono-1,5-lactone 6-phosphate + NADPH + H+ (R02736, EC 1.1.1.363, 1.1.1.49). Catalysed by glucose-6-phosphate 1-dehydrogenase: zwf (N7L95_19370).
- Putrescine => Spermidine. S-Adenosylmethioninamine + Putrescine <=> 5'-Methylthioadenosine + Spermidine (R01920, EC 2.5.1.16). Catalysed by spermidine synthase: N7L95_07520, N7L95_17975.
- Cadaverine => Aminopropylcadaverine. S-Adenosylmethioninamine + Cadaverine <=> 5'-Methylthioadenosine + Aminopropylcadaverine (R08359, EC 2.5.1.16). Catalysed by spermidine synthase: N7L95_07520, N7L95_17975.

The pathway described above: Glutathione metabolism - Eleftheria terrae
KEGG pathway etb00480
Class: Metabolism > Metabolism of other amino acids

Modules complete in this genome
- Glutathione biosynthesis, glutamate => glutathione (M00118)
